Purine metabolism - Haloterrigena turkmenica
KEGG pathway htu00230
Organism: Haloterrigena turkmenica (Prokaryotes > Archaea > Methanobacteriota > Haloterrigena)
The steps and any description are KEGG's general ones. This genome's genes are matched to them by orthology.
Class: Metabolism > Nucleotide metabolism

De novo purine biosynthesis, PRPP + glutamine => IMP (module M00048, complete in this genome):
1) 5-Phospho-alpha-D-ribose 1-diphosphate + L-Glutamine => 5-Phosphoribosylamine. 5-Phosphoribosylamine + Diphosphate + L-Glutamate <=> L-Glutamine + 5-Phospho-alpha-D-ribose 1-diphosphate + H2O (R01072, EC 2.4.2.14). Catalysed by amidophosphoribosyltransferase: Htur_2658.
2) 5-Phosphoribosylamine => 5'-Phosphoribosylglycinamide. ATP + 5-Phosphoribosylamine + Glycine <=> ADP + Orthophosphate + 5'-Phosphoribosylglycinamide (R04144, EC 6.3.4.13). Catalysed by phosphoribosylamine---glycine ligase: Htur_1688.
3) 5'-Phosphoribosylglycinamide => 5'-Phosphoribosyl-N-formylglycinamide. 10-Formyltetrahydrofolate + 5'-Phosphoribosylglycinamide <=> Tetrahydrofolate + 5'-Phosphoribosyl-N-formylglycinamide (R04325, EC 2.1.2.2). Catalysed by phosphoribosylglycinamide/phosphoribosylaminoimidazolecarboxamide formyltransferase: Htur_0785.
4) 5'-Phosphoribosyl-N-formylglycinamide => 2-(Formamido)-N1-(5'-phosphoribosyl)acetamidine. ATP + 5'-Phosphoribosyl-N-formylglycinamide + L-Glutamine + H2O <=> ADP + Orthophosphate + 2-(Formamido)-N1-(5'-phosphoribosyl)acetamidine + L-Glutamate (R04463, EC 6.3.5.3). Catalysed by phosphoribosylformylglycinamidine synthase subunit PurS: Htur_0655; phosphoribosylformylglycinamidine synthase subunit PurQ / glutaminase: Htur_0656; phosphoribosylformylglycinamidine synthase subunit PurL: Htur_1539.
5) 2-(Formamido)-N1-(5'-phosphoribosyl)acetamidine => Aminoimidazole ribotide. ATP + 2-(Formamido)-N1-(5'-phosphoribosyl)acetamidine <=> ADP + Orthophosphate + Aminoimidazole ribotide (R04208, EC 6.3.3.1). Catalysed by phosphoribosylformylglycinamidine cyclo-ligase: Htur_1625.
6) Aminoimidazole ribotide => 5-Carboxyamino-1-(5-phospho-D-ribosyl)imidazole. ATP + Aminoimidazole ribotide + HCO3- <=> ADP + Orthophosphate + 5-Carboxyamino-1-(5-phospho-D-ribosyl)imidazole (R07404, EC 6.3.4.18). Catalysed by 5-(carboxyamino)imidazole ribonucleotide synthase: Htur_1119.
7) 5-Carboxyamino-1-(5-phospho-D-ribosyl)imidazole <=> 1-(5-Phospho-D-ribosyl)-5-amino-4-imidazolecarboxylate (R07405, EC 5.4.99.18). Catalysed by 5-(carboxyamino)imidazole ribonucleotide mutase: Htur_1118.
8) 1-(5-Phospho-D-ribosyl)-5-amino-4-imidazolecarboxylate <=> 1-(5'-Phosphoribosyl)-5-amino-4-(N-succinocarboxamide)-imidazole. ATP + 1-(5-Phospho-D-ribosyl)-5-amino-4-imidazolecarboxylate + L-Aspartate <=> ADP + Orthophosphate + 1-(5'-Phosphoribosyl)-5-amino-4-(N-succinocarboxamide)-imidazole (R04591, EC 6.3.2.6). Catalysed by phosphoribosylaminoimidazole-succinocarboxamide synthase: Htur_0648.
9) 1-(5'-Phosphoribosyl)-5-amino-4-(N-succinocarboxamide)-imidazole <=> 1-(5'-Phosphoribosyl)-5-amino-4-imidazolecarboxamide. 1-(5'-Phosphoribosyl)-5-amino-4-(N-succinocarboxamide)-imidazole <=> Fumarate + 1-(5'-Phosphoribosyl)-5-amino-4-imidazolecarboxamide (R04559, EC 4.3.2.2). Catalysed by adenylosuccinate lyase: Htur_0786.
10) 1-(5'-Phosphoribosyl)-5-amino-4-imidazolecarboxamide => 1-(5'-Phosphoribosyl)-5-formamido-4-imidazolecarboxamide. 10-Formyltetrahydrofolate + 1-(5'-Phosphoribosyl)-5-amino-4-imidazolecarboxamide <=> Tetrahydrofolate + 1-(5'-Phosphoribosyl)-5-formamido-4-imidazolecarboxamide (R04560, EC 2.1.2.3). Catalysed by phosphoribosylglycinamide/phosphoribosylaminoimidazolecarboxamide formyltransferase: Htur_0785.
11) 1-(5'-Phosphoribosyl)-5-formamido-4-imidazolecarboxamide <=> IMP. IMP + H2O <=> 1-(5'-Phosphoribosyl)-5-formamido-4-imidazolecarboxamide (R01127, EC 3.5.4.10). Catalysed by IMP cyclohydrolase: Htur_3745.

Adenine ribonucleotide biosynthesis, IMP => ADP,ATP (module M00049, complete in this genome):
1) IMP => N6-(1,2-Dicarboxyethyl)-AMP. GTP + IMP + L-Aspartate <=> GDP + Orthophosphate + N6-(1,2-Dicarboxyethyl)-AMP (R01135, EC 6.3.4.4). Catalysed by adenylosuccinate synthase: Htur_1057.
2) N6-(1,2-Dicarboxyethyl)-AMP => AMP. N6-(1,2-Dicarboxyethyl)-AMP <=> Fumarate + AMP (R01083, EC 4.3.2.2). Catalysed by adenylosuccinate lyase: Htur_0786.
3) AMP <=> ADP. ATP + AMP <=> 2 ADP (R00127, EC 2.7.4.3). Catalysed by adenylate kinase: Htur_2252; adenylate kinase: Htur_1901.
4) ADP <=> ATP. ATP + NDP <=> ADP + Nucleoside triphosphate (R00331, EC 2.7.4.6). Catalysed by nucleoside-diphosphate kinase: Htur_2524.

Deoxyribonucleotide biosynthesis, ADP/GDP/CDP/UDP => dATP/dGTP/dCTP/dUTP (module M00053, complete in this genome):
1) ADP => dADP. dADP + Thioredoxin disulfide + H2O <=> Thioredoxin + ADP (R02017, EC 1.17.4.1). Catalysed by ribonucleoside-diphosphate reductase alpha chain: Htur_2137; ribonucleoside-diphosphate reductase beta chain: Htur_4131, Htur_5125.
2) dADP <=> dATP. ATP + dADP <=> ADP + dATP (R01137, EC 2.7.4.6). Catalysed by nucleoside-diphosphate kinase: Htur_2524.
3) New starting compound: GDP => dGDP. dGDP + Thioredoxin disulfide + H2O <=> GDP + Thioredoxin (R02019, EC 1.17.4.1). Catalysed by ribonucleoside-diphosphate reductase alpha chain: Htur_2137; ribonucleoside-diphosphate reductase beta chain: Htur_4131, Htur_5125.
4) dGDP <=> dGTP. ATP + dGDP <=> ADP + dGTP (R01857, EC 2.7.4.6). Catalysed by nucleoside-diphosphate kinase: Htur_2524.
5) New starting compound: CDP => dCDP. dCDP + Thioredoxin disulfide + H2O <=> Thioredoxin + CDP (R02024, EC 1.17.4.1). Catalysed by ribonucleoside-diphosphate reductase alpha chain: Htur_2137; ribonucleoside-diphosphate reductase beta chain: Htur_4131, Htur_5125.
6) dCDP => dCTP. ATP + dCDP <=> ADP + dCTP (R02326, EC 2.7.4.6). Catalysed by nucleoside-diphosphate kinase: Htur_2524.
7) New starting compound: UDP => dUDP. dUDP + Thioredoxin disulfide + H2O <=> Thioredoxin + UDP (R02018, EC 1.17.4.1). Catalysed by ribonucleoside-diphosphate reductase alpha chain: Htur_2137; ribonucleoside-diphosphate reductase beta chain: Htur_4131, Htur_5125.
8) dUDP => dUTP. ATP + dUDP <=> ADP + dUTP (R02331, EC 2.7.4.6). Catalysed by nucleoside-diphosphate kinase: Htur_2524.

Guanine ribonucleotide biosynthesis, IMP => GDP,GTP (module M00050, partly present):
1) IMP => Xanthosine 5'-phosphate. IMP + NAD+ + H2O <=> Xanthosine 5'-phosphate + NADH + H+ (R01130, EC 1.1.1.205). Catalysed by IMP dehydrogenase: Htur_3045, Htur_1947.
2) Xanthosine 5'-phosphate => GMP. ATP + Xanthosine 5'-phosphate + Ammonia <=> AMP + Diphosphate + GMP (R01230, EC 6.3.5.2). Catalysed by GMP synthase (glutamine-hydrolysing): Htur_0761, Htur_3627, Htur_0041, Htur_3149, Htur_1489. Alternatively: ATP + Xanthosine 5'-phosphate + L-Glutamine + H2O <=> AMP + Diphosphate + GMP + L-Glutamate (R01231, EC 6.3.5.2). Catalysed by GMP synthase (glutamine-hydrolysing): Htur_0761, Htur_3627, Htur_0041, Htur_3149, Htur_1489.
3) GMP <=> GDP. Reaction R00332. No gene is listed for this step.
4) GDP <=> GTP. ATP + GDP <=> ADP + GTP (R00330, EC 2.7.4.6). Catalysed by nucleoside-diphosphate kinase: Htur_2524.

Further reactions:
  IMP => Inosine. IMP + H2O <=> Inosine + Orthophosphate (R01126, EC 3.1.3.5). Catalysed by 5'/3'-nucleotidase: Htur_1422, Htur_1478; 5'-nucleotidase / UDP-sugar diphosphatase: Htur_0615.
  AMP => Adenosine. AMP + H2O <=> Adenosine + Orthophosphate (R00183, EC 3.1.3.5). Catalysed by 5'/3'-nucleotidase: Htur_1422, Htur_1478; 5'-nucleotidase / UDP-sugar diphosphatase: Htur_0615.
  (S)-Allantoin <=> Allantoate. (S)-Allantoin + H2O <=> Allantoate (R02425, EC 3.5.2.5). Catalysed by allantoinase: Htur_3951, Htur_5168.
  GMP => Guanosine. GMP + H2O <=> Guanosine + Orthophosphate (R01227, EC 3.1.3.5). Catalysed by 5'/3'-nucleotidase: Htur_1422, Htur_1478; 5'-nucleotidase / UDP-sugar diphosphatase: Htur_0615.
  Guanosine <=> Guanine. Guanosine + Orthophosphate <=> Guanine + alpha-D-Ribose 1-phosphate (R02147, EC 2.4.2.15). Catalysed by guanosine phosphorylase: Htur_0567.
  D-Ribose 5-phosphate => 5-Phospho-alpha-D-ribose 1-diphosphate. ATP + D-Ribose 5-phosphate <=> AMP + 5-Phospho-alpha-D-ribose 1-diphosphate (R01049, EC 2.7.6.1). Catalysed by ribose-phosphate pyrophosphokinase: Htur_0087.
  1-(5'-Phosphoribosyl)-5-amino-4-imidazolecarboxamide <=> 5-Amino-4-imidazolecarboxyamide. 1-(5'-Phosphoribosyl)-5-amino-4-imidazolecarboxamide + Diphosphate <=> 5-Amino-4-imidazolecarboxyamide + 5-Phospho-alpha-D-ribose 1-diphosphate (R04378, EC 2.4.2.7). Catalysed by adenine phosphoribosyltransferase: Htur_2490, Htur_2790, Htur_2004, Htur_0884.
  Adenine => Hypoxanthine. Adenine + H2O <=> Hypoxanthine + Ammonia (R01244, EC 3.5.4.2). Catalysed by adenine deaminase: Htur_3930.
  dAMP <=> dADP. ATP + dAMP <=> ADP + dADP (R01547, EC 2.7.4.3). Catalysed by adenylate kinase: Htur_2252; adenylate kinase: Htur_1901.
  dAMP <=> Deoxyadenosine. dAMP + H2O <=> Deoxyadenosine + Orthophosphate (R02088, EC 3.1.3.5). Catalysed by 5'/3'-nucleotidase: Htur_1422, Htur_1478; 5'-nucleotidase / UDP-sugar diphosphatase: Htur_0615.
  AMP <=> Adenine. AMP + Diphosphate <=> Adenine + 5-Phospho-alpha-D-ribose 1-diphosphate (R00190, EC 2.4.2.7). Catalysed by adenine phosphoribosyltransferase: Htur_2490, Htur_2790, Htur_2004, Htur_0884.
  Xanthosine 5'-phosphate => Xanthosine. Xanthosine 5'-phosphate + H2O <=> Xanthosine + Orthophosphate (R02719, EC 3.1.3.5). Catalysed by 5'/3'-nucleotidase: Htur_1422, Htur_1478; 5'-nucleotidase / UDP-sugar diphosphatase: Htur_0615.
  Urea => HCO3- + Ammonia. Urea + 2 H2O <=> HCO3- + 2 Ammonia (R13420, EC 3.5.1.5). Catalysed by urease subunit alpha: Htur_1558; urease subunit beta: Htur_1559; urease subunit gamma: Htur_1557.
  ADP => P1,P4-Bis(5'-adenosyl)tetraphosphate. ADP + ATP <=> Orthophosphate + P1,P4-Bis(5'-adenosyl)tetraphosphate (R00126, EC 2.7.7.53). Catalysed by ATP adenylyltransferase: Htur_0551.
  ATP => 3',5'-Cyclic AMP. ATP <=> 3',5'-Cyclic AMP + Diphosphate (R00089, EC 4.6.1.1). Catalysed by adenylate cyclase, class 2: Htur_1668.
  dGTP => dGMP. dGTP + H2O <=> dGMP + Diphosphate (R01855, EC 3.6.1.-). Catalysed by XTP/dITP diphosphohydrolase: Htur_3048.
  dGMP <=> Deoxyguanosine. dGMP + H2O <=> Deoxyguanosine + Orthophosphate (R01968, EC 3.1.3.5). Catalysed by 5'/3'-nucleotidase: Htur_1422, Htur_1478; 5'-nucleotidase / UDP-sugar diphosphatase: Htur_0615.
  N6-Succino-2-amino-2'-deoxyadenylate => dZMP. N6-Succino-2-amino-2'-deoxyadenylate <=> dZMP + Fumarate (R12851, EC 4.3.2.2). Catalysed by adenylosuccinate lyase: Htur_0786.
  dZDP => dZTP. dZDP + ATP <=> dZTP + ADP (R12853, EC 2.7.4.6). Catalysed by nucleoside-diphosphate kinase: Htur_2524.
  GTP => 3',5'-Cyclic GMP. GTP <=> 3',5'-Cyclic GMP + Diphosphate (R00434, EC 4.6.1.1). Catalysed by adenylate cyclase, class 2: Htur_1668.
  ITP => IDP. ITP + H2O <=> IDP + Orthophosphate (R00719, EC 3.6.1.73). Catalysed by inosine/xanthosine triphosphatase: Htur_0837.
  IDP <=> ITP. ATP + IDP <=> ADP + ITP (R00722, EC 2.7.4.6). Catalysed by nucleoside-diphosphate kinase: Htur_2524.
  ITP => IMP. ITP + H2O <=> IMP + Diphosphate (R00720, EC 3.6.1.66). Catalysed by XTP/dITP diphosphohydrolase: Htur_3048.
  ADP-ribose => D-Ribose 5-phosphate. ADP-ribose + H2O <=> AMP + D-Ribose 5-phosphate (R01054, EC 3.6.1.13, 3.6.1.-). Catalysed by ADP-ribose diphosphatase: Htur_0722, Htur_3582.
  alpha-D-Ribose 1-phosphate <=> D-Ribose 5-phosphate (R01057, EC 5.4.2.2, 5.4.2.7). Catalysed by phosphomannomutase / phosphoglucomutase: Htur_0084; phosphopentomutase: Htur_2460.
  XTP => Xanthosine 5'-phosphate. XTP + H2O <=> Xanthosine 5'-phosphate + Diphosphate (R02720, EC 3.6.1.66). Catalysed by XTP/dITP diphosphohydrolase: Htur_3048.
  dIDP <=> dITP. ATP + dIDP <=> ADP + dITP (R03530, EC 2.7.4.6). Catalysed by nucleoside-diphosphate kinase: Htur_2524.
  dITP => 2'-Deoxyinosine 5'-phosphate. dITP + H2O <=> 2'-Deoxyinosine 5'-phosphate + Diphosphate (R03531, EC 3.6.1.66). Catalysed by XTP/dITP diphosphohydrolase: Htur_3048.
  3'-AMP => Adenosine. 3'-AMP + H2O <=> Adenosine + Orthophosphate (R01562, EC 3.1.3.6). Catalysed by 5'/3'-nucleotidase: Htur_1422, Htur_1478.
  Guanosine 3'-phosphate => Guanosine. Guanosine 3'-phosphate + H2O <=> Guanosine + Orthophosphate (R02148, EC 3.1.3.6). Catalysed by 5'/3'-nucleotidase: Htur_1422, Htur_1478.
  Adenylyl sulfate => P1,P4-Bis(5'-adenosyl)tetraphosphate. Adenylyl sulfate + ATP <=> Sulfate + P1,P4-Bis(5'-adenosyl)tetraphosphate (R01618, EC 2.7.7.53). Catalysed by ATP adenylyltransferase: Htur_0551.

Compounds on the reference map, across all species:
ATP; ADP; CO2; Ammonia; AMP; GDP; Glycine; DNA; GTP; RNA; Glyoxylate; 3'-Phosphoadenylyl sulfate; Adenosine 3',5'-bisphosphate; Sulfate; L-Glutamine; ITP; Urea; IDP; D-Ribose 5-phosphate; 5-Phospho-alpha-D-ribose 1-diphosphate; IMP; dATP; GMP; Adenine; Carbamoyl phosphate; dADP; Oxalate; Adenosine; Adenylyl sulfate; Guanine; Hypoxanthine; dGTP; HCO3-; Inosine; ADP-ribose; Deoxyguanosine; dAMP; dGDP; dGMP; Urate; Xanthine; Guanosine; Allantoate; Deoxyadenosine; 3',5'-Cyclic AMP; (S)-Ureidoglycolate; alpha-D-Ribose 1-phosphate; Xanthosine 5'-phosphate; XTP; Oxalureate; 3',5'-Cyclic GMP; Guanosine 3',5'-bis(diphosphate); P1,P4-Bis(5'-adenosyl)tetraphosphate; P1,P4-Bis(5'-guanosyl) tetraphosphate; dIDP; dITP; 3'-AMP; Oxamate; Xanthosine; (S)-Ureidoglycine; (R)(-)-Allantoin; (S)-Allantoin; 2',3'-Cyclic AMP; N-Formiminoglycine; 5-Phosphoribosylamine; Aminoimidazole ribotide; Adenosine tetraphosphate; Inosine 5'-tetraphosphate; N6-(1,2-Dicarboxyethyl)-AMP; 5'-Phosphoribosylglycinamide; 5-Amino-4-imidazolecarboxyamide; 5'-Phosphoribosyl-N-formylglycinamide; P1,P4-Bis(5'-xanthosyl) tetraphosphate; Guanosine 3'-diphosphate 5'-triphosphate; 2-(Formamido)-N1-(5'-phosphoribosyl)acetamidine; 1-(5'-Phosphoribosyl)-5-amino-4-imidazolecarboxamide; 1-(5'-Phosphoribosyl)-5-formamido-4-imidazolecarboxamide; 1-(5-Phospho-D-ribosyl)-5-amino-4-imidazolecarboxylate; 1-(5'-Phosphoribosyl)-5-amino-4-(N-succinocarboxamide)-imidazole; 5-Aminoimidazole; Deoxyinosine; Urate-3-ribonucleoside; 5-Ureido-4-imidazole carboxylate; 5-Amino-4-imidazole carboxylate; Acetyl adenylate; Guanosine 3'-phosphate; 2',3'-Cyclic GMP; Imidazolone; 2'-Deoxyinosine 5'-phosphate; P1,P3-Bis(5'-adenosyl) triphosphate; 5'-Benzoylphosphoadenosine; 5'-Butyrylphosphoinosine; 5-Hydroxyisourate; 5-Hydroxy-2-oxo-4-ureido-2,5-dihydro-1H-imidazole-5-carboxylate; 5-Carboxyamino-1-(5-phospho-D-ribosyl)imidazole; N6-Succino-2-amino-2'-deoxyadenylate; dZMP; dZDP; dZTP; 8-Hydroxyadenine; 2,8-Dihydroxyadenine

Modules complete in this genome:
  De novo purine biosynthesis, PRPP + glutamine => IMP (M00048)
  Adenine ribonucleotide biosynthesis, IMP => ADP,ATP (M00049)
  Deoxyribonucleotide biosynthesis, ADP/GDP/CDP/UDP => dATP/dGTP/dCTP/dUTP (M00053)
  PRPP biosynthesis, ribose-5P => PRPP (M00005)
  Pentose bisphosphate pathway (nucleoside degradation), archaea, nucleoside/NMP => 3-PGA/glycerone phosphate (M00968)

Related pathways:
  Pentose phosphate pathway; Arginine biosynthesis; Alanine, aspartate and glutamate metabolism; Glycine, serine and threonine metabolism; Histidine metabolism; Glyoxylate and dicarboxylate metabolism; Thiamine metabolism; Riboflavin metabolism; Folate biosynthesis
